23S rRNA modification in Isosphaera pallida ATCC 43644

Genome GCF_000186345.1 (Planctomycetota); 5 of 12 orthologous groups present.

- RlmK, 23S rRNA G2069 N7-methylase RlmK or C1962 C5-methylase RlmI (COG1092; EC 2.1.1.264): ISOP_RS08125 (WP_013564396.1, 422 aa), ISOP_RS10550 (WP_013564830.1, 476 aa)
- RlmN, 23S rRNA A2503 and tRNA A37 adenine C2-methylase RlmN (COG0820; EC 2.1.1.192): ISOP_RS01075 (WP_013563080.1, 400 aa), ISOP_RS15730 (WP_013565801.1, 373 aa)
- RlhA, 23S rRNA C2501 and tRNA U34 5'-hydroxylation protein RlhA/YrrN/YrrO (COG0826): ISOP_RS02450 (WP_013563345.1, 896 aa)
- RluA, 23S rRNA- or tRNA-specific pseudouridine synthase RluA (COG0564; EC 5.4.99.28;EC 5.4.99.29): ISOP_RS02650 (WP_013563380.1, 337 aa), ISOP_RS07685 (WP_081458946.1, 391 aa)
- YhaM, 23S rRNA maturation 3'-5' exoribonuclease YhaM (COG3481): ISOP_RS11415 (WP_013564992.1, 375 aa), ISOP_RS12410 (WP_013565175.1, 335 aa)
Not found in this genome: RlmE (COG0293), RlmF (COG3129), RlmH (COG1576), RlmJ (COG2961), RlmL (COG0116), RlmM (COG2933), MrnC (COG1939)
